Cell wall organisation > lignin > monolignol glycosylation and deglycosylation > coniferin beta-glucosidase
Zea mays, MapMan bin assignment (MapMan store resource 537)

Identifier: 21.6.3.2
Parent bin: Cell wall organisation > lignin > monolignol glycosylation and deglycosylation

Genes assigned to this bin (3):
- LOC100193998 (uncharacterized LOC100193998)
- LOC100272792 (beta-glucosidase)
- Zm00001d003046
